Chromatin organisation > post-translational histone modification > histone acetylation > NuA4 histone acetyltransferase complex > TINTIN module
Schrenkiella parvula, MapMan bin assignment (PLAZA 5.0)

Identifier: 12.3.1.1.3
Parent bin: Chromatin organisation > post-translational histone modification > histone acetylation > NuA4 histone acetyltransferase complex
Child terms with annotated genes: Chromatin organisation > post-translational histone modification > histone acetylation > NuA4 histone acetyltransferase complex > TINTIN module > component EAF7 (1); Chromatin organisation > post-translational histone modification > histone acetylation > NuA4 histone acetyltransferase complex > TINTIN module > methylation reader component MRG (2)

Chromatin organisation > post-translational histone modification > histone acetylation > NuA4 histone acetyltransferase complex > TINTIN module > component EAF7 (1):
- Sp1g22270

Chromatin organisation > post-translational histone modification > histone acetylation > NuA4 histone acetyltransferase complex > TINTIN module > methylation reader component MRG (2):
Sp1g01720, Sp7g34940
